Organism: Paenibacillus nuruki. Proteins placed by automatic annotation (unreviewed entries).

Member: ribonucleoside-diphosphate reductase (EC 1.17.4.1). Genes: nrdB (PTI45_01312, A0A1E3L6K8), nrdA (PTI45_01313, A0A1E3L6L1)
  a 2'-deoxyribonucleoside 5'-diphosphate + [thioredoxin]-disulfide + H2O = a ribonucleoside 5'-diphosphate + [thioredoxin]-dithiol [RHEA:23252]

Pathway: DNA replication (genetic information processing) in Paenibacillus nuruki.
